Phosphotransferase system (PTS) - Sulfuriroseicoccus oceanibius
KEGG pathway soa02060
Organism: Sulfuriroseicoccus oceanibius (Prokaryotes > Bacteria > Verrucomicrobiota > Sulfuriroseicoccus)
The steps and any description are KEGG's general ones. This genome's genes are matched to them by orthology.
Class: Environmental Information Processing > Membrane transport

Interactions and regulation (reference wiring, genes placed by orthology):
* Key: -> activation, -| inhibition, => induced expression, =| repressed expression, --- binding, -+- dissociation, ..> indirect effect, -/- lost interaction, ... state change.
* ptsP -> G3M56_009765 [ptsH] (phosphorylation)
* Nitrogen is linked to G3M56_010935 [ptsN] (relation type not given)

Genes:
* ptsP (G3M56_009760): phosphoenolpyruvate--protein phosphotransferase [K08483; EC 2.7.3.9]
* G3M56_009765: HPr family phosphocarrier protein [K02784]
* G3M56_010935: PTS sugar transporter subunit IIA [K02806; EC 2.7.1.-]
